Organism: Sesamum indicum

Inferred computationally, by protein orthology, from the curated rice pathway; names of forms and residue numbers follow that pathway's proteins.

Steps (the source gives no order):

Step 1: Recruitment of DNA2 endonuclease
Equation: Processive complex:Okazaki fragment:Flap:RPA heterotrimer + SIN_1003187 => Processive complex:Okazaki fragment:Flap:RPA heterotrimer:DNA2
Takes place in: nucleoplasm
Where:
  Processive complex:Okazaki fragment:Flap:RPA heterotrimer = complex of Processive complex:Okazaki fragment:Flap, RPA-C
  Processive complex:Okazaki fragment:Flap = complex of Processive complex:Okazaki fragment, Flap
  Processive complex:Okazaki fragment = complex of Processive complex, Okazaki fragment
  Processive complex = complex of DNA polymerase delta tetramer, RNA primer:DNA primer:origin duplex:PCNA homotrimer
  DNA polymerase delta tetramer = complex of SIN_1025428, SIN_1006278, POLD3, Ghost homologue of POLD4
  RNA primer:DNA primer:origin duplex:PCNA homotrimer = complex of RNA primer:origin duplex:DNA primer, PCNA homotrimer
  RNA primer:origin duplex:DNA primer = complex of DNA primer, RNA primer:origin duplex:DNA polymerase alpha:primase complex
  RNA primer:origin duplex:DNA polymerase alpha:primase complex = complex of RNA primer, origin of replication, DNA polymerase alpha:primase
  DNA polymerase alpha:primase = complex of SIN_1004856, SIN_1026529, SIN_1026465, Ghost homologue of POLA4
  PCNA homotrimer = complex of 3 Homologues of PCNA
  Homologues of PCNA = any of LOC105170370, PCNA2
  RPA-C = complex of Ghost homologue of RPA3, Ghost homologue of RPA1C, Ghost homologue of RPA2C
  Processive complex:Okazaki fragment:Flap:RPA heterotrimer:DNA2 = complex of Processive complex:Okazaki fragment:Flap:RPA heterotrimer, SIN_1003187

Step 2: Removal of remaining Flap
Equation: Processive complex:Okazaki fragment:Remaining flap => Processive complex:nicked DNA from adjacent Okazaki fragments
Takes place in: nucleoplasm
Enzyme or catalyst: Homologues of FEN1A, 5'-flap endonuclease activity
Where:
  Processive complex:Okazaki fragment:Remaining flap = complex of Okazaki fragment, Remaining Flap, origin of replication, PCNA homotrimer, DNA polymerase delta tetramer
  Processive complex:nicked DNA from adjacent Okazaki fragments = complex of origin of replication, PCNA homotrimer, DNA polymerase delta tetramer, Okazaki fragment minus Flap
  Homologues of FEN1A = any of SIN_1025953, LOC105169015

Step 3: Joining of adjacent Okazaki fragments
Equation: Okazaki fragment => ligated okazaki fragment
Takes place in: nucleoplasm
Enzyme or catalyst: SIN_1024085, DNA ligase activity (EC 6.5.1)

Genes (12): LOC105169015, LOC105170370, PCNA2, POLD3, SIN_1003187, SIN_1004856, SIN_1006278, SIN_1024085, SIN_1025428, SIN_1025953, SIN_1026465, SIN_1026529

Pathway: Maturation
Plant Reactome R-SIN-9675782

Part of: Synthesis of DNA